L-methionine biosynthesis II (plants)

Organism: Dioscorea rotundata
Source: DrotundataCyc enzyme list, placed on PMN pathways by enzyme name (computationally predicted pathway/genome database)

Reaction steps:
1. L-homoserine + ATP => H+ + O-phospho-L-homoserine + ADP (EC 2.7.1.39; HOMOSERKIN-RXN)
   enzyme: homoserine kinase, encoded by DRNTG_14902
2. L-cysteine + O-phospho-L-homoserine => L-cystathionine + phosphate (EC 2.5.1.48; CYSPH-RXN)
   no enzyme is linked to this step in the database
3. L-cystathionine => 2-aminoprop-2-enoate + L-homocysteine (EC 4.4.1.8; RXN-15131)
   no enzyme is linked to this step in the database
4. 2-aminoprop-2-enoate => 2-iminopropanoate (RXN-15124; spontaneous)
5. 2-iminopropanoate + H2O => pyruvate + ammonium (EC 3.5.99.10; RXN-15127; spontaneous)
   enzyme: 2-iminopropanoate deaminase, encoded by DRNTG_33054, DRNTG_20108, DRNTG_20110, DRNTG_05007, DRNTG_07227
6. 5-methyltetrahydropteroyl tri-L-glutamate + L-homocysteine => tetrahydropteroyl tri-L-glutamate + L-methionine (EC 2.1.1.14; HOMOCYSMET-RXN)
   enzyme: cobalamin-independent homocysteine transmethylase, encoded by DRNTG_34699, DRNTG_35270, DRNTG_35271, DRNTG_35272, DRNTG_35331, DRNTG_35332, DRNTG_23944, DRNTG_23945, DRNTG_23946, DRNTG_01805, DRNTG_21341, DRNTG_21993, DRNTG_21995
   follows step 3

Genes (19): DRNTG_14902, DRNTG_33054, DRNTG_20108, DRNTG_20110, DRNTG_05007, DRNTG_07227, DRNTG_34699, DRNTG_35270, DRNTG_35271, DRNTG_35272, DRNTG_35331, DRNTG_35332, DRNTG_23944, DRNTG_23945, DRNTG_23946, DRNTG_01805, DRNTG_21341, DRNTG_21993, DRNTG_21995

Identifier: PWY-702
Synonyms: L-methionine biosynthesis via O-phospho-homoserine
Pathway class: L-methionine De Novo Biosynthesis
Part of: superpathway of L-lysine, L-threonine and L-methionine biosynthesis II
Evidence in the reference record: computational

Summary (from the reference record of this pathway):
Methionine biosynthesis in plants differs from that in microorganisms. O-phospho-homoserine, instead of O-succinyl-homoserine, is the intermediate converting homoserine to cystathionine. Plants can utilize 5-methyltetrahydropteroyltriglutamate, S-methylmethionine, and S-adenosylmethionine as methyl donors in converting homocysteine to methionine.
